Organism: Legionella beliardensis. Proteins placed by automatic annotation (unreviewed entries).

Sub-pathway: L-histidine from 5-phospho-alpha-D-ribose 1-diphosphate
Step 1 of 9: ATP phosphoribosyltransferase (EC 2.4.2.17). Genes: hisG (NCTC13315_01848, A0A378I2A4)
  1-(5-phospho-beta-D-ribosyl)-ATP + diphosphate = 5-phospho-alpha-D-ribose 1-diphosphate + ATP [RHEA:18473]
Step 3 of 9: phosphoribosyl-AMP cyclohydrolase (EC 3.5.4.19); phosphoribosyl-ATP diphosphatase (EC 3.6.1.31). Genes: hisI (NCTC13315_01855, A0A378I3P7)
  1-(5-phospho-beta-D-ribosyl)-5'-AMP + H2O = 1-(5-phospho-beta-D-ribosyl)-5-[(5-phospho-beta-D-ribosylamino)methylideneamino]imidazole-4-carboxamide [RHEA:20049]
  1-(5-phospho-beta-D-ribosyl)-ATP + H2O = 1-(5-phospho-beta-D-ribosyl)-5'-AMP + diphosphate + H(+) [RHEA:22828]
Step 4 of 9: 1-(5-phosphoribosyl)-5-[(5-phosphoribosylamino)methylideneamino]imidazole-4-carboxamide isomerase (EC 5.3.1.16). Genes: hisA (NCTC13315_01853, A0A378IAF4)
  1-(5-phospho-beta-D-ribosyl)-5-[(5-phospho-beta-D-ribosylamino)methylideneamino]imidazole-4-carboxamide = 5-[(5-phospho-1-deoxy-D-ribulos-1-ylimino)methylamino]-1-(5-phospho-beta-D-ribosyl)imidazole-4-carboxamide [RHEA:15469]
Step 5 of 9: imidazole glycerol-phosphate synthase (EC 4.3.2.10). Genes: hisF (NCTC13315_01854, A0A378I3L6)
  5-[(5-phospho-1-deoxy-D-ribulos-1-ylimino)methylamino]-1-(5-phospho-beta-D-ribosyl)imidazole-4-carboxamide + L-glutamine = D-erythro-1-(imidazol-4-yl)glycerol 3-phosphate + 5-amino-1-(5-phospho-beta-D-ribosyl)imidazole-4-carboxamide + L-glutamate + H(+) [RHEA:24793]
Step 5 of 9: imidazole glycerol-phosphate synthase (EC 4.3.2.10); glutaminase (EC 3.5.1.2). Genes: hisH (NCTC13315_01852, A0A378I2U7)
  5-[(5-phospho-1-deoxy-D-ribulos-1-ylimino)methylamino]-1-(5-phospho-beta-D-ribosyl)imidazole-4-carboxamide + L-glutamine = D-erythro-1-(imidazol-4-yl)glycerol 3-phosphate + 5-amino-1-(5-phospho-beta-D-ribosyl)imidazole-4-carboxamide + L-glutamate + H(+) [RHEA:24793]
  L-glutamine + H2O = L-glutamate + NH4(+) [RHEA:15889]
Step 6 of 9: imidazoleglycerol-phosphate dehydratase (EC 4.2.1.19). Genes: hisB (NCTC13315_01851, A0A378I300)
  D-erythro-1-(imidazol-4-yl)glycerol 3-phosphate = 3-(imidazol-4-yl)-2-oxopropyl phosphate + H2O [RHEA:11040]
Step 7 of 9: histidinol-phosphate transaminase (EC 2.6.1.9). Genes: hisC-2 (NCTC13315_00789, A0A378I0I5), hisC (NCTC13315_01850, A0A378I3N2)
  L-histidinol phosphate + 2-oxoglutarate = 3-(imidazol-4-yl)-2-oxopropyl phosphate + L-glutamate [RHEA:23744]
Step 9 of 9: histidinol dehydrogenase (EC 1.1.1.23). Genes: hisD (NCTC13315_01849, A0A378I3G6)
  L-histidinol + 2 NAD(+) + H2O = L-histidine + 2 NADH + 3 H(+) [RHEA:20641]

Pathway: L-histidine biosynthesis (amino-acid biosynthesis) in Legionella beliardensis.
